# Rhou
Organism: Rattus norvegicus (translated from human by orthology)
Evidence: text mining, prediction, high-throughput screens or automatic expansion of pathway diagrams; not curated as such by hand
Identifier: A0A8I6AMY1

Text-mined or predicted regulation:
1. Transcription factors without a cited paper, each regulates transcription of Rhou: A0A8I5ZMQ8, A6IHU9, E2f4, Egr1, Esr1, Fos, Foxa1, Gata3, Hnf4a, Prdm14, Runx1, Tfap2c [PAZAR, DoRothEA confidence D]